DNA replication in Falsigemmobacter faecalis

Class: Genetic information processing. Proteins placed by automatic annotation (unreviewed entries).

Member: ribonucleoside-diphosphate reductase (EC 1.17.4.1). Genes: nrdF (EG244_08475, A0A3P3DMM0), nrdE (EG244_08490, A0A3P3DPN7)
  a 2'-deoxyribonucleoside 5'-diphosphate + [thioredoxin]-disulfide + H2O = a ribonucleoside 5'-diphosphate + [thioredoxin]-dithiol [RHEA:23252]
